EMBL GEMs Thalassospira mesophila JCM 18969: Glycerolipid metabolism
Organism: Thalassospira mesophila JCM 18969
3 reactions and 5 genes.
The model file names no subsystems; reactions are grouped by the subsystem or pathway that their identifiers have in BiGG, VMH, KEGG or MetaCyc, so a group may be only a fragment of its pathway.

1. Alcohol dehydrogenase  glycerol  NADP (ALCD19y), EC 1.1.1.72
   D-Glyceraldehyde + H+ + NADPH → Glycerol + NADP+  (cytosol)
   Genes: WP_085578647.1

2. Dihydroxyacetone kinase (DHAK), EC 2.7.1.29
   ATP + Dihydroxyacetone → ADP + Dihydroxyacetone phosphate + H+  (cytosol)
   Genes: WP_085579688.1 or WP_085586501.1

3. D-Glyceraldehyde dehydrogenase (GLYALDDr), EC 1.2.1.3
   D-Glyceraldehyde + H2O + NAD+ → (R)-Glycerate + 2 H+ + NADH  (cytosol)
   Genes: WP_085583172.1 or WP_085585864.1

Genes: WP_085578647.1, WP_085579688.1, WP_085586501.1, WP_085583172.1, WP_085585864.1